Tricarboxylic acid cycle in Candidatus Methylacidithermus pantelleriae

Class: Carbohydrate metabolism. Proteins placed by automatic annotation (unreviewed entries).

Sub-pathway: (S)-malate from fumarate
Step 1 of 1: fumarate hydratase (EC 4.2.1.2). Genes: fumC (MPNT_130050, A0A8J2BKG4)
  (S)-malate = fumarate + H2O [RHEA:12460]

Sub-pathway: isocitrate from oxaloacetate
Step 1 of 2: citrate synthase (unknown stereospecificity) (EC 2.3.3.16); citrate (Si)-synthase (EC 2.3.3.1); 2-methylcitrate synthase (EC 2.3.3.5). Genes: gltA (MPNT_60122, A0A8J2BN26)
  oxaloacetate + acetyl-CoA + H2O = citrate + CoA + H(+) [RHEA:16845]
  propanoyl-CoA + oxaloacetate + H2O = (2S,3S)-2-methylcitrate + CoA + H(+) [RHEA:23780]
Step 2 of 2: aconitate hydratase (EC 4.2.1.3). Genes: acnA (MPNT_130021, A0A8J2BLE0)
  citrate = D-threo-isocitrate [RHEA:10336]

Sub-pathway: succinate from succinyl-CoA (ligase route)
Step 1 of 1: succinate--CoA ligase (ADP-forming) (EC 6.2.1.5); succinate--CoA ligase (GDP-forming) (EC 6.2.1.4). Genes: sucD (MPNT_60045, A0A8J2FX72)
  succinate + ATP + CoA = succinyl-CoA + ADP + phosphate [RHEA:17661]
  GTP + succinate + CoA = succinyl-CoA + GDP + phosphate [RHEA:22120]
